Organism: Aquisalimonas asiatica. Proteins placed by automatic annotation (unreviewed entries).

Sub-pathway: UMP from uracil
Step 1 of 1: uracil phosphoribosyltransferase (EC 2.4.2.9). Genes: upp (SAMN04488052_10393, A0A1H8SNC1)
  UMP + diphosphate = 5-phospho-alpha-D-ribose 1-diphosphate + uracil [RHEA:13017]

Pathway: UMP biosynthesis via salvage pathway (pyrimidine metabolism) in Aquisalimonas asiatica.
